Propanoate metabolism in Leclercia pneumoniae
Subsystem of 2815358.3 (emmamglass/ProbioticsAndWomensHealth), a genome-scale metabolic model of Leclercia pneumoniae. It holds 10 reactions and 13 genes.
The model file names no subsystems; reactions are grouped by the subsystem or pathway that their identifiers have in BiGG, VMH, KEGG or MetaCyc, so a group may be only a fragment of its pathway.
Identifiers like tag:Tagg_0726 are KEGG genes, often of other species, which seem to stand in for this genome's matching genes.

1. Propanoate:CoA ligase (ADP-forming) (rxn00669_c), EC 6.2.1.13
   Propionate + ATP + CoA <=> Propionyl-CoA + ADP + Phosphate  (cytosol)
   Genes: tag:Tagg_0726

2. PTAALT-RXN (rxn28107_c), EC 2.3.1.-, 2.3.1.222, 2.3.1.8
   Phosphate + Propionyl-CoA <=> Propionyl phosphate + CoA  (cytosol)
   Genes: eau:DI57_03685

3. ATP:propanoate phosphotransferase (rxn28091_c), EC 2.7.2.1, 2.7.2.15
   ATP + Propionate <=> ADP + Propionyl phosphate  (cytosol)
   Genes: achr:C2U31_11105 or ebg:FAI37_13580

4. 2-Oxobutanoate formate lyase (rxn35425_c), EC 2.3.1.-, 2.3.1.54
   CoA + 2-Oxobutyrate <=> Formate + Propionyl-CoA  (cytosol)
   Genes: pds:CAY62_10190 or ecle:ECNIH2_08390 or lea:GNG26_06760

5. Propionyladenylate:Coa Propionyltransferase (rxn35424_c), EC 6.2.1.1, 6.2.1.17
   CoA + Propionyladenylate <=> AMP + H+ + Propionyl-CoA  (cytosol)
   Genes: ent:Ent638_0276 or hyb:Q5W_03760

6. Glycerone-Phosphate Phosphate-Lyase (Methylglyoxal-Forming) (rxn00748_c), EC 4.2.3.3
   Glycerone-phosphate => Phosphate + 2-Oxopropanal  (cytosol)
   Genes: ecle:ECNIH2_08645

7. R02528 (rxn26078_c), EC 1.1.1.-
   NADPH + H+ + 2-Oxopropanal <=> Acetol + NADP  (cytosol)
   Genes: lew:DAI21_08255

8. ATP:propanoate adenyltransferase (rxn35418_c), EC 6.2.1.1, 6.2.1.17
   ATP + Propionate => Propionyladenylate + PPi  (cytosol)
   Genes: ent:Ent638_0276 or hyb:Q5W_03760

9. 2-Methylisocitrate Dehydratase (rxn33789_c), EC 4.2.1.99
   cis-2-Methylaconitate + H2O <=> Methylisocitrate  (cytosol)
   Genes: ecan:CWI88_18360

10. 2-Hydroxybutyrate:NAD+ oxidoreductase (rxn00741_c), EC 1.1.1.27
   2-Hydroxybutyrate + NAD <=> NADH + H+ + 2-Oxobutyrate  (cytosol)
   Genes: lei:C2U54_16200

Genes: tag:Tagg_0726, lew:DAI21_08255, ecle:ECNIH2_08645, eau:DI57_03685, pds:CAY62_10190, ecle:ECNIH2_08390, lea:GNG26_06760, achr:C2U31_11105, ebg:FAI37_13580, ent:Ent638_0276, hyb:Q5W_03760, ecan:CWI88_18360, lei:C2U54_16200